RNA processing > pre-mRNA splicing > spliceosome assembly and disassembly
Malus domestica, MapMan bin assignment (PLAZA 5.0)

Identifier: 16.2.7
Parent bin: RNA processing > pre-mRNA splicing
Child terms with annotated genes: RNA processing > pre-mRNA splicing > spliceosome assembly and disassembly > RNA helicase activities (18); RNA processing > pre-mRNA splicing > spliceosome assembly and disassembly > assembly factor (GEMIN2) (2); RNA processing > pre-mRNA splicing > spliceosome assembly and disassembly > Intron-Lariat Spliceosome (ILS) complex (6)

RNA processing > pre-mRNA splicing > spliceosome assembly and disassembly > RNA helicase activities (18):
MD00G1022900, MD00G1174300, MD02G1072500, MD04G1240400, MD05G1025300, MD06G1002800, MD06G1200100, MD06G1201900, MD08G1042900, MD08G1154600, MD09G1063000, MD09G1086200, MD10G1025500, MD10G1223900, MD12G1257300, MD15G1124400, MD16G1060000, MD16G1117100

RNA processing > pre-mRNA splicing > spliceosome assembly and disassembly > assembly factor (GEMIN2) (2):
MD04G1038300, MD13G1258700

RNA processing > pre-mRNA splicing > spliceosome assembly and disassembly > Intron-Lariat Spliceosome (ILS) complex (6):
MD08G1250100, MD09G1286000, MD13G1046700, MD15G1445100, MD16G1048400, MD17G1278600
